Pathway: C5-Branched dibasic acid metabolism - Hahella aquimaris
KEGG pathway hahh00660
Organism: Hahella aquimaris (Prokaryotes > Bacteria > other Gammaproteobacteria > Hahella)
Derived from the reference map by orthology, which does not show that the pathway is active here.
Class: Metabolism > Carbohydrate metabolism

## Isoleucine biosynthesis, pyruvate => 2-oxobutanoate (module M00535, partly present)
(1) Pyruvate => (R)-2-Methylmalate. Reaction R07399. No gene is listed for this step.
(2) (R)-2-Methylmalate <=> 2-Methylmaleate. (R)-2-Methylmalate <=> 2-Methylmaleate + H2O (R03896, EC 4.2.1.35). Catalysed by 3-isopropylmalate/(R)-2-methylmalate dehydratase large subunit: leuC (O5O45_06080); 3-isopropylmalate/(R)-2-methylmalate dehydratase small subunit: leuD (O5O45_06085).
(3) 2-Methylmaleate <=> D-erythro-3-Methylmalate. 2-Methylmaleate + H2O <=> D-erythro-3-Methylmalate (R03898, EC 4.2.1.35). Catalysed by 3-isopropylmalate/(R)-2-methylmalate dehydratase large subunit: leuC; 3-isopropylmalate/(R)-2-methylmalate dehydratase small subunit: leuD.
(4) D-erythro-3-Methylmalate <=> 2-Oxobutanoate. 2-Oxobutanoate + CO2 + NADH + H+ <=> D-erythro-3-Methylmalate + NAD+ (R00994, EC 1.1.1.85). Catalysed by 3-isopropylmalate dehydrogenase: leuB (O5O45_06090).

## Further reactions
Pyruvate => (S)-2-Acetolactate. (S)-2-Acetolactate + CO2 <=> 2 Pyruvate (R00226, EC 2.2.1.6). Catalysed by acetolactate synthase I/II/III large subunit: O5O45_30570, O5O45_05165, O5O45_06695, O5O45_19120, ilvG (O5O45_26175); acetolactate synthase I/III small subunit: ilvN (O5O45_30575); acetolactate synthase II small subunit: O5O45_26170.
Itaconate <=> Itaconyl-CoA. ATP + Itaconate + CoA <=> ADP + Orthophosphate + Itaconyl-CoA (R02404, EC 6.2.1.5). Catalysed by succinyl-CoA synthetase alpha subunit: sucD (O5O45_04010); succinyl-CoA synthetase beta subunit: sucC (O5O45_04005).
